A KEGG organism pathway
Organism: Rothia dentocariosa (Prokaryotes > Bacteria > Actinomycetota > Rothia)
Genes are placed on KEGG's reference pathway by orthology. The organism may not use every step.

## Genes
  HMPREF0733_12141: D-ala D-ala ligase N-terminal domain protein [K01921; EC 6.3.2.4]
  alr (HMPREF0733_10256): alanine racemase [K01775; EC 5.1.1.1]
  murF (HMPREF0733_11667): UDP-N-acetylmuramoyl-tripeptide--D-alanyl-D-alanine ligase [K01929; EC 6.3.2.10]
  HMPREF0733_11668: putative phospho-N-acetylmuramoyl-pentapeptide-transferase [K01000; EC 2.7.8.13]
  murG (HMPREF0733_11671): undecaprenyldiphospho-muramoylpentapeptide beta-N-acetylglucosaminyltransferase [K02563; EC 2.4.1.227]
  HMPREF0733_10266: serine-type D-Ala-D-Ala carboxypeptidase [K07260; EC 3.4.17.14]

The pathway described above: Vancomycin resistance - Rothia dentocariosa
KEGG pathway rdn01502
Class: Human Diseases > Drug resistance: antimicrobial
